Enzyme classification > EC_5 isomerases > EC_5.1 racemase or epimerase
Physcomitrium patens, MapMan bin assignment (MapMan store resource 542)

Identifier: 50.5.1
Parent bin: Enzyme classification > EC_5 isomerases

Genes assigned to this bin (1):
- pp3s30_31v3.1
